Aminoacyl-tRNA synthetases in Haloferax volcanii DS2

Genome GCF_000025685.1 (Euryarchaeota); 21 of 26 orthologous groups present.

- AlaS, Alanyl-tRNA synthetase (COG0013; EC 6.1.1.7): HVO_RS05705 (WP_004045320.1, 922 aa), HVO_RS17830 (WP_004042919.1, 398 aa)
  tRNA(Ala) + L-alanine + ATP = L-alanyl-tRNA(Ala) + AMP + diphosphate
- AsnS, Aspartyl/asparaginyl-tRNA synthetase (COG0017; EC 6.1.1.22): HVO_RS07955 (WP_004044258.1, 434 aa)
  tRNA(Asn) + L-asparagine + ATP = L-asparaginyl-tRNA(Asn) + AMP + diphosphate + H(+)
- ArgS, Arginyl-tRNA synthetase (COG0018; EC 6.1.1.19): HVO_RS06265 (WP_004044599.1, 587 aa)
  tRNA(Arg) + L-arginine + ATP = L-arginyl-tRNA(Arg) + AMP + diphosphate
- CysS, Cysteinyl-tRNA synthetase (COG0215; EC 6.1.1.16): HVO_RS10105 (WP_004043812.1, 494 aa)
  tRNA(Cys) + L-cysteine + ATP = L-cysteinyl-tRNA(Cys) + AMP + diphosphate
- GatA, Asp-tRNAAsn/Glu-tRNAGln amidotransferase A subunit or related amidase (COG0154; EC 6.3.5.7): HVO_RS09755 (WP_004043887.1, 423 aa)
  L-glutamyl-tRNA(Gln) + L-glutamine + ATP + H2O = L-glutaminyl-tRNA(Gln) + L-glutamate + ADP + phosphate + H(+)
- GatB, Asp-tRNAAsn/Glu-tRNAGln amidotransferase B subunit (COG0064): HVO_RS07990 (WP_004044251.1, 496 aa)
- GatC, Asp-tRNAAsn/Glu-tRNAGln amidotransferase C subunit (COG0721): HVO_RS09750 (WP_004043888.1, 92 aa)
- GRS1, Glycyl-tRNA synthetase (COG0423; EC 6.1.1.14): HVO_RS04960 (WP_004045074.1, 594 aa)
  tRNA(Gly) + glycine + ATP = glycyl-tRNA(Gly) + AMP + diphosphate
- HisS, Histidyl-tRNA synthetase (COG0124; EC 6.1.1.21): HVO_RS13600 (WP_004041736.1, 431 aa)
  tRNA(His) + L-histidine + ATP = L-histidyl-tRNA(His) + AMP + diphosphate + H(+)
- IleS, Isoleucyl-tRNA synthetase (COG0060; EC 6.1.1.5): HVO_RS12130 (WP_004041425.1, 1043 aa)
  tRNA(Ile) + L-isoleucine + ATP = L-isoleucyl-tRNA(Ile) + AMP + diphosphate
- LeuS, Leucyl-tRNA synthetase (COG0495; EC 6.1.1.4): HVO_RS06875 (WP_004044471.1, 958 aa)
  tRNA(Leu) + L-leucine + ATP = L-leucyl-tRNA(Leu) + AMP + diphosphate
- LysS, Lysyl-tRNA synthetase (class I) (COG1384; EC 6.1.1.6): HVO_RS13660 (WP_004041749.1, 555 aa)
  tRNA(Lys) + L-lysine + ATP = L-lysyl-tRNA(Lys) + AMP + diphosphate
- MetG, Methionyl-tRNA synthetase (COG0143; EC 6.1.1.10): HVO_RS08580 (WP_004044127.1, 740 aa)
  tRNA(Met) + L-methionine + ATP = L-methionyl-tRNA(Met) + AMP + diphosphate
- PheS, Phenylalanyl-tRNA synthetase alpha subunit (COG0016; EC 6.1.1.20): HVO_RS18960 (WP_004044797.1, 499 aa)
  tRNA(Phe) + L-phenylalanine + ATP = L-phenylalanyl-tRNA(Phe) + AMP + diphosphate + H(+)
- PheT, Phenylalanyl-tRNA synthetase beta subunit (COG0072; EC 6.1.1.20): HVO_RS18955 (WP_004044795.1, 570 aa)
  tRNA(Phe) + L-phenylalanine + ATP = L-phenylalanyl-tRNA(Phe) + AMP + diphosphate + H(+)
- ProS, Prolyl-tRNA synthetase (COG0442; EC 6.1.1.15): HVO_RS08875 (WP_004044067.1, 488 aa)
  tRNA(Pro) + L-proline + ATP = L-prolyl-tRNA(Pro) + AMP + diphosphate
- SerS, Seryl-tRNA synthetase (COG0172; EC 6.1.1.11): HVO_RS13905 (WP_004041800.1, 460 aa)
  (1) tRNA(Ser) + L-serine + ATP = L-seryl-tRNA(Ser) + AMP + diphosphate + H(+). (2) tRNA(Sec) + L-serine + ATP = L-seryl-tRNA(Sec) + AMP + diphosphate + H(+)
- TrpS, Tryptophanyl-tRNA synthetase (COG0180; EC 6.1.1.2): HVO_RS02440 (WP_013035127.1, 393 aa), HVO_RS18975 (WP_004044803.1, 529 aa)
  tRNA(Trp) + L-tryptophan + ATP = L-tryptophyl-tRNA(Trp) + AMP + diphosphate + H(+)
- TyrS, Tyrosyl-tRNA synthetase (COG0162; EC 6.1.1.1): HVO_RS05375 (WP_004045251.1, 328 aa)
  tRNA(Tyr) + L-tyrosine + ATP = L-tyrosyl-tRNA(Tyr) + AMP + diphosphate + H(+)
- ThrS, Threonyl-tRNA synthetase (COG0441; EC 6.1.1.3): HVO_RS12795 (WP_004041574.1, 643 aa)
  tRNA(Thr) + L-threonine + ATP = L-threonyl-tRNA(Thr) + AMP + diphosphate + H(+)
- ValS, Valyl-tRNA synthetase (COG0525; EC 6.1.1.9): HVO_RS18945 (WP_004044789.1, 870 aa)
  tRNA(Val) + L-valine + ATP = L-valyl-tRNA(Val) + AMP + diphosphate
Not found in this genome: AspS (COG0173), GlyS (COG0751), GlyQ (COG0752), LysU (COG1190), SepRS (COG2024)
